Organism: Neptunomonas qingdaonensis. Proteins placed by automatic annotation (unreviewed entries).

Sub-pathway: GDP-alpha-D-mannose from alpha-D-mannose 1-phosphate (GTP route)
Step 1 of 1: mannose-1-phosphate guanylyltransferase (EC 2.7.7.13). Genes: SAMN05216175_11918 (A0A1I2VWJ5)
  alpha-D-mannose 1-phosphate + GTP + H(+) = GDP-alpha-D-mannose + diphosphate [RHEA:15229]

Pathway: GDP-alpha-D-mannose biosynthesis (nucleotide-sugar biosynthesis) in Neptunomonas qingdaonensis.
